Organism: Carpinus fangiana
Source: MapMan bin assignment (PLAZA 5.0)

Genes assigned to this bin (1):
- Cfa020946

MapMan bin: Protein homeostasis > proteolysis > serine-type peptidase activities > chloroplast Clp-type protease complex > chaperone component ClpD
Identifier: 19.4.2.9.5
Parent bin: Protein homeostasis > proteolysis > serine-type peptidase activities > chloroplast Clp-type protease complex
